# RRTF1 targets

Organism: Arabidopsis thaliana
Source: PlantRegMap

Targets with a motif in open or footprinted chromatin (1094):
MIR472, UKL3, NHL25, AT3G44430, AT5G65445, AT4G02820, AT3G27906, AT1G48200, TRB2, AT3G08910, FC1, AT4G34840, AT2G43550, AT5G52070, AT3G51265, AT1G01920, AT1G08400, AT3G01060, CRK24, MAML-4, AT3G04350, AT4G15730, AT1G61690, AT3G62360, AT3G52105,
AT4G28430, AT5G55680, AT1G04945, AT1G15230, DDL, AT3G27340, AT1G75335, UPL1, AT1G13820, AT5G57150, AT5G67411, PLL3, AT3G63400, Fes1C, AT1G44414, AT4G33060, LHCB4.2, AT1G78265, FAC19, IBS1, AT4G35380, AT3G49910, FIO1, SNRK2.3, AT4G18460,
NOF1, AT5G07140, AT4G29310, AT3G09570, AT5G40520, RABA2D, AT5G24450, AT5G01710, EDR2, AT1G18830, AT1G23465, AT5G55580, SFGH, AT5G27390, TPPG, AT3G12260, PP2-B1, AT5G41270, RAB1C, AT4G04940, AT1G71430, CSR1, AT1G73875, AT4G20480, AT2G23321,
AT1G06200, PRA1.A2, RPS28, AT3G45030, AT2G43110, LPA1, NLA, RPL23AA, AT3G58450, AT5G11620, AT3G51270, AT1G44920, EMB2654, AT1G61700, ATSUV3, AT2G40095, ERF-1, AT2G47090, AT2G04230, AT5G46390, AT5G44710, AT1G23970, AUG7, AT3G12880, AGD6,
EMB93, AT1G15240, AT1G34580, AT5G55855, AT1G62970, DELTA-TIP, MTM1, NRAMP6, AT1G14345, AT3G26990, KDTA, AT5G67220, AT3G13780, AT3G51660, AT5G12010, AT3G47830, AT5G41670, AT1G79075, PLS, AT2G44660, GSA1, AT3G54625, HCEF1, HEMC, AT5G10625,
ELF4, PEX19-2, AT5MAT, AT3G05350, AT4G29770, AT4G27870, OVA1, AT3G42150, AT1G71900, AT2G21290, AT5G25440, SUVH3, AT1G12423, AT5G19025, ZIP6, AT1G29952, IMS1, ALG3, TIF3B1, AT3G13275, CER7, AT3G14920, ORC4, RABA1g, AT2G34970,
AT1G49140, AT1G48120, AT4G33355, AT2G44820, OHP, CAT5, MYB122, AT3G13420, ERG28, E1 ALPHA, AT3G04850, AT5G20740, HAP2, MED9, AT1G53325, AT1G19490, PDIL1-5, MEF14, AT2G24990, AT4G12005, AT3G58140, NDL3, AT5G25240, AT1G80570, AT4G39270,
AT2G45530, AT1G12180, AT1G48580, AT2G43140, GPCR, AT1G02960, AT4G14805, AGP15, SCL21, AT3G54750, AT1G78990, AT1G14780, AT1G22882, AT3G24860, AT3G47341, AT5G18800, AT1G44770, NTRC, AT5G51380, AT4G10740, SAR1, AT3G29310, AT4G19970, AT1G10320, AT5G46840,
AT1G79020, AT3G60910, AT4G00030, SOS5, RBP45A, AT3G10030, AT1G31840, SRX, AT2G37400, AT1G32520, UBP7, ATS1, AT2G19280, INO80, AT3G61420, PRA1.E, MYC3, AT2G15630, AT4G15820, EIF2, SMO1-2, NOXY2, AT1G51805, ELF7, RHL41,
AT5G04885, AT2G38240, AT1G12020, SD3, AT2G48060, AT2G25310, AT5G11930, DAA1, AT1G67792, ABCB29, CHR42, AT3G18190, MIR823, NDL1, CKA3, AT4G09520, AT4G36750, AT2G21700, AT4G11990, AT5G48240, AT4G15810, AT5G57345, CYP71B21, AT1G18560, AT5G25800,
AT5G41170, AT3G62710, AT5G47090, SBP1, NAGK, AT3G19360, AT4G26310, AT1G16650, AT1G33415, AT3G05250, XRN2, AT1G49170, 2-Cys Prx B, AT1G77480, AT3G54250, AT5G05510, PSAH2, emb2734, SVL1, AT1G56130, PUB49, AT5G20430, MIR777, PRORP2, AT5G18200,
AT3G23940, AT3G52860, CPB, AT3G45400, AT5G48040, AT5G67170, AT1G61415, AT2G39280, AT1G70581, emb2411, AT1G76590, AT2G20060, AT5G51770, AT5G04810, DGD1, RPL24, RAP2.7, Y14, AT1G27213, EXO84B, AT3G11460, AT1G05280, RHB1A, AT2G14830, AT2G33180,
AT2G39410, AT1G25682, AT4G30150, FLA13, TUA2, AT1G27090, NPX1, AT5G11230, AT5G64552, AT1G29250, AT1G49380, AT4G19380, UGT85A4, GLN1.3, AT5G10710, NF-YA6, PTP1, AT5G60580, AT1G53785, AT2G23348, AT2G30032, AT5G07135, AT2G43235, AT5G06360, EIF3E,
AT1G65280, GATA17, RECQL2, AT5G23520, AT1G53430, AT2G38790, AT5G49840, AT4G09810, CPK5, PFK2, AT5G53440, AT5G55508, PPR40, AT5G55220, AT4G22592, AT2G35050, ICK5, TOC34, AT5G53080, AT5G46190, RABC2A, GAMMA CAL1, AT3G57570, AT3G57440, TAF15b,
ABR1, ASG3, PUB22, mtACP2, AT2G25800, AT1G06210, AT-HF, AT4G38825, AT1G61770, AT3G58600, AT3G19630, AT4G20030, AT1G01910, AT3G46450, AT5G18180, AT5G49700, AT5G05010, APC7, AT2G44730, AT5G46020, AT1G11710, AT2G48000, AER, LINC1, MIR864,
AT1G71490, GPDHC1, SLO1, FRA1, AT2G31018, HVA22H, AT2G23118, NMT1, AT1G08410, AT1G55090, AT3G29305, AT1G10330, PnsB1, BZIP25, AT3G58110, AT2G44195, AT5G66860, AT5G60963, NAC019, AT4G19220, NF-YC1, HA2, SECE1, AT1G14060, AT1G56080,
AT3G48800, AT1G51580, AT4G14310, AT1G71420, GRP23, APPR6, PTB1, RS27A, LACS6, ALMT9, DRM2, AT5G05520, AT1G71850, AT3G13277, IMD2, AT3G13175, AT3G49100, AT1G03910, AT2G22530, FOLB2, AT1G20300, AT1G29320, AT1G28140, AT3G01820, AT5G52380,
AT5G62560, AT5G39535, RGTA1, AT1G06840, AT1G51650, AT1G75640, NAC3, AT1G65080, AT3G61100, c-NAD-MDH1, AT1G49150, AT5G18920, AT3G13440, AT3G44830, AT5G51795, RHL2, AT5G19050, AT1G71730, emb1513, AT1G01940, AT1G75200, AT1G78280, HMGB2, AT5G05550, RS31a,
AT5G01175, AT1G53760, AT4G01865, SOX, TSA1, AT4G03405, AT4G29415, AT5G19900, AT3G52900, AT1G74330, AT5G38212, AT5G59060, AT4G23330, AT3G48810, AT2G01920, AT5G09380, AT4G19150, AT3G26580, AT1G30890, AT1G57720, KRP6, APG2, THM1, UCNL, AT1G02620,
AT5G27650, AT1G53080, AT1G01448, AT3G27865, AT1G11220, DBR1, YLS8, AT3G60960, PP2CG1, ORA47, AT1G64840, DEG15, AT5G27990, AT5G26731, AT3G26920, AT3G62950, SIB1, JAZ11, AT3G16990, AT1G56140, AT2G23070, LCV1, AT5G18790, AT4G30690, AT2G20820,
emb2742, BTI3, AT1G57860, FLA10, ENODL7, GAUT3, AT4G33467, AT3G15356, AT1G10720, CMT2, SDN2, AT1G24350, TERT, GSTU13, SIC, AT3G55720, AT2G35859, AT1G34315, AT3G61160, AT2G44770, AT3G01790, AT3G57490, BIOF, AT1G79260, ARF1,
AT1G02890, AT1G50410, AT3G59068, AT1G18680, AT5G08540, AT1G10020, AT1G74929, AT5G18780, AT4G29410, AT3G54510, AT2G22400, PER1, PRHA, AT5G16860, AT3G05570, EMB1303, FRI, AT1G31410, PIMT2, ARV1, AT2G32415, PUM23, AT3G11450, AT1G34360, FRO3,
AT1G72855, AT2G36920, AT5G18525, AT1G02816, AT5G22340, ALA1, AT1G03650, RPL27AB, AT2G21690, RAD23A, AT3G06470, HDA9, AE7, FRL2, AGC2-1, AT1G06630, AT5G40530, AT5G38520, AT3G15260, AT5G03350, AT5G02450, MEE12, MAP1D, AT1G08390, AT3G15010,
AT5G59070, RCY1, HIT3, AT1G11100, AtIPCS3, PSB27, AT3G56120, AT3G13410, AT5G53850, AT1G31730, ENO1, AT2G37320, AT3G02760, AT3G15251, AT5G49560, NRPA2, AT1G56085, AT1G03940, UDG4, AT5G25450, AtPOT1b, AT1G69070, AT1G51370, AT3G25210, AT2G31100,
AT3G50825, AT3G50140, AT5G09540, AT3G45040, AT1G77370, AT1G49980, AT4G13030, AT1G68300, AT5G57535, PSAD-2, PDF2, PUB24, AT5G04047, AT-IE, SULA, HVA22K, AT2G41760, SMP1, AT5G64541, AT1G23220, AT5G44450, Cand6, AT3G45770, CAX2, AT5G65570,
AT5G09390, AT1G33290, AT4G25710, Tic20-I, GASA5, AT2G38660, AT2G44255, GPAT6, AT2G48100, AT3G02120, AT5G41020, ATKRS-1, AT4G26480, AT3G04750, AT1G19485, NDP1, HSF1, UBC32, AT3G52520, AT4G02940, BGLU46, AT5G03220, AT3G04600, AT3G18230, AT3G55160,
AT4G19900, AT2G03380, LSM1B, PAB4, DFB, AT1G11110, ATE2, AT1G78915, AT3G59640, OCT3, AT5G63000, RLP51, AT1G68770, AT3G01800, AT1G20691, AT5G14850, AT4G33905, GFA2, TPK2, AT3G57120, AT3G53890, AT2G46420, AT1G57850, PRMT3, OTP43,
AT3G26700, NHL8, AT3G62120, AT2G17020, CXE13, APG10, AT1G79210, CIPK4, AT2G40020, AGL30, AT2G19630, AT4G09580, AT5G18540, Lhca6, AT3G10680, ATS2, AT1G03687, AT2G44340, AN, VPS60.2, CW7, PIA1, AT5G08510, AT4G14000, AT2G42720,
AT5G67610, AT3G62200, AT1G12290, AT4G22860, AT3G56130, UBP17, AT4G25719, AT1G17640, AT3G58660, PNM1, AT2G35040, HEN4, AT1G73940, RIN1, AT3G56840, PEP, AT3G19520, AT1G16445, SK20, AT5G05965, FBS4, AT2G17630, COAD, COS1, ATVPS33,
EBS5, AT2G23390, AT1G20490, AT5G01712, AT1G55820, EDA9, AT2G36240, EXO70D3, AT1G23280, AT5G65560, AT5G42950, AT4G04614, PP2-A15, AT3G22100, UBQ6, AT5G64180, AT2G37362, GEA6, AT3G22980, AT5G64540, AT5G18380, AT4G39150, STN8, ACP4, AT4G17085,
ROS3, AT1G50000, PEX14, AT5G26180, DRB4, AT4G16900, AT5G66080, AT2G39000, AT5G01910, AT1G52220, AT5G65615, GEM, UGT78D1, AT2G20280, AT3G24200, AT4G35730, ASHR2, LWD2, AT5G48530, AT5G64170, AT4G15030, MES14, AT5G51130, AT4G00895, AT1G29680,
NET3A, AT2G41780, RAD54, AT5G10910, DUF7, AT5G64730, AT5G10900, NF-YC11, AT5G08110, AT1G16270, ARP6, AT5G53270, AT1G55930, AP1, AT5G42770, AT2G05812, AT1G02740, AT5G17360, AT4G13780, AT5G43245, ARO3, MCM8, UGD1, CM3, AT5G63680,
emb2737, AT5G01780, AT1G34010, AT2G45685, AT1G68140, KTF1, AT1G30755, PDE320, AT2G03660, AMK2, AT4G18465, XXT4, EMB2752, NAC004, SYN1, AT1G54680, AT2G42650, AT3G04890, AT2G01810, AT3G62810, AT2G44040, AT2G04235, AT2G46900, AT1G56180, OTC,
AT3G15351, AT1G71740, AT5G05330, AT2G28920, AT3G59450, SK21, AT1G06900, AT5G03100, AT5G04050, AT1G17665, AT3G03150, PFK6, AT5G65400, BSK4, PD1, LPPbeta, AT3G24506, RPSAb, AT1G50510, AT1G71140, NAP7, AT3G16760, AT3G13226, AT4G21770, MTP11,
AT4G22000, FHY1, PGN, PK1, AT5G64550, AT5G36280, AT4G00305, EDA16, AT5G38990, AT5G08415, PDIL5-1, ERL2, AT5G05985, RALF23, AT2G39300, CNX3, AT2G43120, PGP1, MEI1, DHDPS1, AT4G19010, APX6, AT1G61410, ATL63, BPM4,
AT3G11640, AT1G17330, NFU2, ABO5, NFD6, AT4G35987, AT4G30990, AT5G59945, MPK17, RS2Z32, LFR, AT1G57660, AT4G27100, AT3G04854, AT5G49435, AT1G50730, WIP3, AT5G10700, AT1G53330, AT3G61790, SETH5, AT5G07090, GLCAK, AT5G53070, HDA08,
ISPF, AT1G64185, AT3G26147, AT4G30680, AT3G16750, AIRP2, CER9, AT5G63010, AT3G18410, CIPK7, FOLT1, GAUT7, AT4G28020, AT3G44150, AT5G60670, AT3G09630, AT5G02815, AT2G06000, ACR11, AT3G61010, AT3G57460, PDCB5, AT5G59080, PLA2-ALPHA, AT3G61105,
AT1G30475, AT4G25386, AT1G31870, TRFL7, AT4G32960, AT5G10920, AT1G11630, AT3G62620, AT4G14390, AT2G31140, AT5G02830, AT4G21300, AT4G21580, AT3G14670, AT4G34910, AT3G56830, NF-YB11, CBL, AT1G51310, AT4G13720, AT2G44420, AT5G65120, AT1G21000, AKR2, AT2G38550,
PGSIP6, AT3G51180, AT4G32160, CKA2, EXO70D1, AT1G26160, AT1G52930, AT3G47630, AT4G27090, AT5G45790, AT1G54670, AT4G01400, RH1, RBL, UBC25, SNRK2.2, AT1G29951, AT3G09500, FPA, TDP1, AT1G79220, AT5G41265, AT2G27480, AT1G08845, AT3G10610,
RKF3, AT3G15200, AT5G16420, UBA2A, AT4G16915, CSLD3, AT1G11640, AT3G25430, AT5G39020, AT1G18540, AT3G56870, AT3G09580, AT3G50790, AT4G21110, AT3G45050, AT5G18390, AT2G37310, FBH4, ASN1, AT5G06280, AT3G47530, AT4G39404, PSL4, ICK1, TRFL8,
AT1G20480, KRP2, AT2G36430, AT1G13810, AT1G64583, AT5G17370, AT2G20635, AT1G72530, AT3G22470, HSP90.1, AT2G17030, AT4G08580, AT3G12870, AT1G75210, AT5G11850, CH1, AT1G12244, AT5G17000, EIP9, IRX9-L, AT2G05760, AT4G13500, AT2G44735, AT5G06670, AT3G48490,
GRF6, AT1G52750, AT3G01920, AT5G50230, FBA4, AT1G20420, AT3G06570, AT1G51550, AT5G06120, GH9A3, MEF19, GCH, AT4G27050, AMT1;1, AT5G19300, AT3G09410, AT5G64400, ORTHL, ORP1A, AT3G14075, AT1G31835, AT4G27852, AT5G19940, AT1G20410, AT3G26630,
AT2G03667, RBP45B, RAP2.9, AT1G06002, XDH2, AT2G02400, LSF1, AT3G25660, AT5G28000, PQL3, AT5G51110, MIR161, AT5G15175, AT1G50380, AT1G44780, AT3G02420, AT2G43760, KEA4, AT1G48210, AT4G26542, HIT1, AT4G37432, AT2G41650, GAMMA-H2AX, NUDX25,
FEI1, AT4G10750, AT1G02160, AT4G14145, HEN2, AT5G15190, AT2G38330, DRT102, PLSP1, AT4G17760, ADR1-L2, CLE40, AT4G34090, AT5G56140, OTLD1, AT3G02080, TEX1, AT5G35930, PSAO

Transcription factor gene: AT4G34410
